Organism: Nakamurella multipartita DSM 44233, genome GCF_000024365.1 (Actinomycetota); 5 of 6 orthologous groups of one pathway present.

- GlnA, Glutamine synthetase (COG0174; EC 6.3.1.2): NAMU_RS00850 (WP_012814081.1, 452 aa), NAMU_RS09565 (WP_015747205.1, 472 aa), NAMU_RS16125 (WP_015748460.1, 446 aa)
- GltB1, Glutamate synthase domain 1 (COG0067; EC 1.4.1.13): NAMU_RS15165 (WP_015748274.1, 1527 aa)
- GltB2, Glutamate synthase domain 2 (COG0069; EC 1.4.1.13): NAMU_RS15165 (WP_015748274.1, 1527 aa)
- GltB3, Glutamate synthase domain 3 (COG0070; EC 1.4.1.13): NAMU_RS15165 (WP_015748274.1, 1527 aa)
- GltD, NADPH-dependent glutamate synthase small chain (COG0493; EC 1.4.1.13): NAMU_RS01640 (WP_012814235.1, 455 aa), NAMU_RS06730 (WP_015746657.1, 451 aa), NAMU_RS15160 (WP_015748273.1, 487 aa)
Not found in this genome: GdhA (COG0334)

Pathway or system: Glutamine biosynthesis.
